Hexose metabolism in Bryocella elongata

Class: Carbohydrate metabolism. Proteins placed by automatic annotation (unreviewed entries).

Member: aldose 1-epimerase (EC 5.1.3.3). Genes: SAMN05421819_1421 (A0A1H5W3X7), SAMN05421819_4181 (A0A1H6C227)
  alpha-D-glucose = beta-D-glucose [RHEA:10264]
